Pathway: Methane metabolism - Cutibacterium equinum
KEGG pathway cequ00680
Organism: Cutibacterium equinum (Prokaryotes > Bacteria > Actinomycetota > Cutibacterium)
The steps and any description are KEGG's general ones. This genome's genes are matched to them by orthology.
Class: Metabolism > Energy metabolism

Serine biosynthesis, glycerate-3P => serine (module M00020, complete in this genome):
1. 3-Phospho-D-glycerate => 3-Phosphonooxypyruvate. 3-Phospho-D-glycerate + NAD+ <=> 3-Phosphonooxypyruvate + NADH + H+ (R01513, EC 1.1.1.95). Catalysed by D-3-phosphoglycerate dehydrogenase / 2-oxoglutarate reductase: serA (O6R08_05780).
2. 3-Phosphonooxypyruvate => O-Phospho-L-serine. O-Phospho-L-serine + 2-Oxoglutarate <=> 3-Phosphonooxypyruvate + L-Glutamate (R04173, EC 2.6.1.52). Catalysed by phosphoserine aminotransferase: serC (O6R08_02110).
3. O-Phospho-L-serine => L-Serine. O-Phospho-L-serine + H2O <=> L-Serine + Orthophosphate (R00582, EC 3.1.3.3). Catalysed by phosphoserine phosphatase: serB (O6R08_09395).

Formaldehyde assimilation, ribulose monophosphate pathway (module M00345, partly present):
1. D-Ribulose 5-phosphate + Formaldehyde => D-arabino-Hex-3-ulose 6-phosphate. Reaction R05338. No gene is listed for this step.
2. D-arabino-Hex-3-ulose 6-phosphate => D-Fructose 6-phosphate. Reaction R05339. No gene is listed for this step.
3. D-Fructose 6-phosphate => D-Fructose 1,6-bisphosphate. ATP + D-Fructose 6-phosphate <=> ADP + D-Fructose 1,6-bisphosphate (R00756, EC 2.7.1.11). Catalysed by 6-phosphofructokinase 1: O6R08_10845; 6-phosphofructokinase 2: O6R08_00475; ATP-dependent phosphofructokinase / diphosphate-dependent phosphofructokinase: O6R08_00265.
4. D-Fructose 1,6-bisphosphate <=> D-Glyceraldehyde 3-phosphate. D-Fructose 1,6-bisphosphate <=> Glycerone phosphate + D-Glyceraldehyde 3-phosphate (R01068, EC 4.1.2.13). Catalysed by fructose-bisphosphate aldolase, class I: O6R08_09290; fructose-bisphosphate aldolase, class II: fbaA (O6R08_09230).

Further reactions:
- Glycine => L-Serine. 5,10-Methylenetetrahydrofolate + Glycine + H2O <=> Tetrahydrofolate + L-Serine (R00945, EC 2.1.2.1). Catalysed by glycine hydroxymethyltransferase: O6R08_01665.
- 2-Phospho-D-glycerate <=> Phosphoenolpyruvate. 2-Phospho-D-glycerate <=> Phosphoenolpyruvate + H2O (R00658, EC 4.2.1.11). Catalysed by enolase 1/2/3: eno (O6R08_02390).
- Oxaloacetate => (S)-Malate. (S)-Malate + NAD+ <=> Oxaloacetate + NADH + H+ (R00342, EC 1.1.1.37). Catalysed by malate dehydrogenase: O6R08_07910.
- Acetate <=> Acetyl-CoA. ATP + Acetate + CoA <=> AMP + Diphosphate + Acetyl-CoA (R00235, EC 6.2.1.1). Catalysed by acetyl-CoA synthetase: acs (O6R08_04015), acs (O6R08_04020).
- (2R)-3-Sulfolactate => 3-Sulfopyruvate. (2R)-3-Sulfolactate + NAD+ <=> 3-Sulfopyruvate + NADH + H+ (R07136, EC 1.1.1.37). Catalysed by malate dehydrogenase: O6R08_07910.
- L-Serine => 5,10-Methylenetetrahydromethanopterin. L-Serine + 5,6,7,8-Tetrahydromethanopterin <=> 5,10-Methylenetetrahydromethanopterin + Glycine + H2O (R09099, EC 2.1.2.1). Catalysed by glycine hydroxymethyltransferase: O6R08_01665.
- 2-Phospho-D-glycerate <=> 3-Phospho-D-glycerate (R01518, EC 5.4.2.11). Catalysed by 2,3-bisphosphoglycerate-dependent phosphoglycerate mutase: O6R08_01640, O6R08_03690; 2,3-bisphosphoglycerate-dependent phosphoglycerate mutase: O6R08_01830.
- Coenzyme F420 => Reduced coenzyme F420. Coenzyme F420 + Hydrogen <=> Reduced coenzyme F420 (R03025, EC 1.12.98.1). Catalysed by coenzyme F420 hydrogenase subunit beta: O6R08_00755.

Modules complete in this genome:
- Serine biosynthesis, glycerate-3P => serine (M00020)
